Organism: Phyllostachys edulis
Source: MapMan bin assignment (PLAZA 5.0)

Genes assigned to this bin (6):
PH02Gene03479 PH02Gene04097 PH02Gene26365 PH02Gene26366 PH02Gene26908 PH02Gene39788

MapMan bin: Lipid metabolism > galactolipid and sulfolipid biosynthesis > UDP-sulfoquinovose:DAG sulfoquinovosyltransferase
Identifier: 5.3.7
Parent bin: Lipid metabolism > galactolipid and sulfolipid biosynthesis
